Transferases: transferring sulfur-containing groups (EC 2.8) in the metabolic network rhea_MYCPN of Mycoplasma pneumoniae (strain ATCC 29342 / M129 / Subtype 1) (Mycoplasmoides pneumoniae)

- tRNA uracil 4-sulfurtransferase: 2 oxidized [2Fe-2S]-[ferredoxin] + [ThiI sulfur-carrier protein]-L-cysteine + a 4-thiouridine in tRNA + diphosphate + AMP <=> 2 reduced [2Fe-2S]-[ferredoxin] + [ThiI sulfur-carrier protein]-S-sulfanyl-L-cysteine + a uridine in tRNA + ATP [generic compartment 1]. Genes: MP292. EC 2.8.1.4
- cysteine desulfurase: (sulfur carrier)-SH + L-alanine <=> (sulfur carrier)-H + L-cysteine [generic compartment 1]. Genes: MP355. EC 2.8.1.7
- tRNA-uridine 2-sulfurtransferase: L-cysteinyl-[protein] + 2-thiouridine(34) in tRNA + diphosphate + AMP + A <=> S-sulfanyl-L-cysteinyl-[protein] + uridine(34) in tRNA + AH2 + ATP [generic compartment 1]. Genes: MP419. EC 2.8.1.13
